acyl-CoA hydrolysis

Organism: Zea mays B97
Source: MaizeGDB_E2P2_B97 E2P2 pathway table (computationally predicted pathway/genome database)

Reaction steps:
1. a 2,3,4-saturated fatty acyl CoA + H2O => a 2,3,4-saturated fatty acid + coenzyme A + H+ (EC 3.1.2.20; THIOESTER-RXN; location: periplasm (sensu Gram-negative Bacteria), cytosol)
   enzyme: acyl-CoA hydrolase, encoded by Zm00018ab105420, Zm00018ab150050, Zm00018ab450300

Genes (3): Zm00018ab105420, Zm00018ab150050, Zm00018ab450300

Identifier: PWY-5148
Synonyms: acyl-CoA thioesterase pathway
Pathway class: Fatty Acid and Lipid Biosynthesis
Evidence in the reference record: experimental

Summary (from the reference record of this pathway):
Acyl-CoA thioesterase hydrolyzes fatty acyl-CoAs to free fatty acids. In eukaryotes, the enzyme activity has been detected in the cytosol, ER, mitochondrion and peroxisome. In prokaryotes, the enzymes activity is localized in the periplasm and cytosol. The physiological roles of acyl-CoA thioesterase remain unclear. Works in animal and yeast shed some preliminary clue about the involvement of the enzyme in fatty acid oxidation. ACH2 is the first cloned plant acyl-CoA thioesterase[PMID 14660652]. The gene is highly expressed in mature tissues rather than in germinating seedlings where fatty acid beta-oxidation predominantly occurs. It indicates the role of ACH2 is not linked to fatty acid oxidation.
